One carbon pool by folate - Neisseria zalophi
KEGG pathway nzl00670
Organism: Neisseria zalophi (Prokaryotes > Bacteria > Betaproteobacteria > Neisseria)
Derived from the reference map by orthology, which does not show that the pathway is active here.
Only part of this genome's gene assignments is listed here.
Class: Metabolism > Metabolism of cofactors and vitamins

## C1-unit interconversion, prokaryotes (module M00140, complete in this genome)
1) Tetrahydrofolate <=> 5,10-Methylenetetrahydrofolate. 5,10-Methylenetetrahydrofolate + Glycine + H2O <=> Tetrahydrofolate + L-Serine (R00945, EC 2.1.2.1). Catalysed by glycine hydroxymethyltransferase: D0T92_08210.
2) 5,10-Methylenetetrahydrofolate <=> 5,10-Methenyltetrahydrofolate. 5,10-Methylenetetrahydrofolate + NADP+ <=> 5,10-Methenyltetrahydrofolate + NADPH (R01220, EC 1.5.1.5). Catalysed by methylenetetrahydrofolate dehydrogenase (NADP+) / methenyltetrahydrofolate cyclohydrolase: folD (D0T92_02080).
3) 5,10-Methenyltetrahydrofolate <=> 10-Formyltetrahydrofolate. 5,10-Methenyltetrahydrofolate + H2O <=> 10-Formyltetrahydrofolate + H+ (R01655, EC 3.5.4.9). Catalysed by methylenetetrahydrofolate dehydrogenase (NADP+) / methenyltetrahydrofolate cyclohydrolase: folD.
4) 10-Formyltetrahydrofolate <=> Tetrahydrofolate. Tetrahydrofolate + Formate + ATP <=> ADP + Orthophosphate + 10-Formyltetrahydrofolate (R00943, EC 6.3.4.3). Catalysed by formate--tetrahydrofolate ligase: D0T92_10100.

## Betaine biosynthesis, choline => betaine (module M00555, complete in this genome)
1) Choline => Betaine aldehyde. Choline + Acceptor <=> Betaine aldehyde + Reduced acceptor (R01025, EC 1.1.99.1). Catalysed by choline dehydrogenase: betA (D0T92_01660).
2) Betaine aldehyde => Betaine. Betaine aldehyde + NAD+ + H2O <=> Betaine + NADH + 2 H+ (R02565, EC 1.2.1.8). Catalysed by betaine-aldehyde dehydrogenase: D0T92_01650, D0T92_04460. Alternatively: Betaine aldehyde + NADP+ + H2O <=> Betaine + NADPH + 2 H+ (R02566, EC 1.2.1.8). Catalysed by betaine-aldehyde dehydrogenase: D0T92_01650, D0T92_04460.

## Further reactions
- L-Methionine => S-Adenosyl-L-methionine. Orthophosphate + Diphosphate + S-Adenosyl-L-methionine <=> ATP + L-Methionine + H2O (R00177, EC 2.5.1.6). Catalysed by S-adenosylmethionine synthetase: D0T92_03075.
- Tetrahydrofolate <=> 5,10-Methylenetetrahydrofolate. [Protein]-S8-aminomethyldihydrolipoyllysine + Tetrahydrofolate <=> Dihydrolipoylprotein + 5,10-Methylenetetrahydrofolate + Ammonia (R04125, EC 2.1.2.10). Catalysed by glycine cleavage system T protein (aminomethyltransferase): gcvT (D0T92_03315).
- 5,10-Methylenetetrahydrofolate <=> Dihydrofolate. dUMP + 5,10-Methylenetetrahydrofolate <=> Dihydrofolate + dTMP (R02101, EC 2.1.1.45). Catalysed by thymidylate synthase: D0T92_00015.
- Dihydrofolate <=> Tetrahydrofolate. Tetrahydrofolate + NAD+ <=> Dihydrofolate + NADH + H+ (R00936, EC 1.5.1.3). Catalysed by dihydrofolate reductase: D0T92_01515.
- Dihydrofolate <=> Tetrahydrofolate. Tetrahydrofolate + NADP+ <=> Dihydrofolate + NADPH + H+ (R00939, EC 1.5.1.3). Catalysed by dihydrofolate reductase: D0T92_01515.
- 5,10-Methylenetetrahydrofolate => 5-Methyltetrahydrofolate. 5-Methyltetrahydrofolate + NAD+ <=> 5,10-Methylenetetrahydrofolate + NADH + H+ (R07168, EC 1.5.1.54). Catalysed by methylenetetrahydrofolate reductase (NADH): metF (D0T92_03335).
- 5,10-Methenyltetrahydrofolate => Folinic acid. Folinic acid <=> 5,10-Methenyltetrahydrofolate + H2O (R02300, EC 2.1.2.10). Catalysed by glycine cleavage system T protein (aminomethyltransferase): gcvT.
- Folinic acid => 5,10-Methenyltetrahydrofolate. ATP + Folinic acid + H+ <=> ADP + Orthophosphate + 5,10-Methenyltetrahydrofolate (R02301, EC 6.3.3.2). Catalysed by 5-formyltetrahydrofolate cyclo-ligase: D0T92_01060.
- 5,10-Methenyltetrahydrofolate => Tetrahydrofolate. 5'-Phosphoribosylglycinamide + 5,10-Methenyltetrahydrofolate + H2O <=> 5'-Phosphoribosyl-N-formylglycinamide + Tetrahydrofolate (R04326, EC 2.1.2.2). Catalysed by phosphoribosylglycinamide formyltransferase 1: D0T92_05780.
- 10-Formyltetrahydrofolate <=> Tetrahydrofolate. 10-Formyltetrahydrofolate + 5'-Phosphoribosylglycinamide <=> Tetrahydrofolate + 5'-Phosphoribosyl-N-formylglycinamide (R04325, EC 2.1.2.2). Catalysed by phosphoribosylglycinamide formyltransferase 1: D0T92_05780.
- 10-Formyltetrahydrofolate <=> Tetrahydrofolate. 10-Formyltetrahydrofolate + 1-(5'-Phosphoribosyl)-5-amino-4-imidazolecarboxamide <=> Tetrahydrofolate + 1-(5'-Phosphoribosyl)-5-formamido-4-imidazolecarboxamide (R04560, EC 2.1.2.3). Catalysed by phosphoribosylaminoimidazolecarboxamide formyltransferase / IMP cyclohydrolase: purH (D0T92_02965).
- Folate => Tetrahydrofolate. Tetrahydrofolate + 2 NAD+ <=> Folate + 2 NADH + 2 H+ (R00937, EC 1.5.1.3). Catalysed by dihydrofolate reductase: D0T92_01515.
- Folate => Tetrahydrofolate. Tetrahydrofolate + 2 NADP+ <=> Folate + 2 NADPH + 2 H+ (R00940, EC 1.5.1.3). Catalysed by dihydrofolate reductase: D0T92_01515.
- Folate <=> Dihydrofolate. Dihydrofolate + NAD+ <=> Folate + NADH + H+ (R02235, EC 1.5.1.3). Catalysed by dihydrofolate reductase: D0T92_01515.
- Folate <=> Dihydrofolate. Dihydrofolate + NADP+ <=> Folate + NADPH + H+ (R02236, EC 1.5.1.3). Catalysed by dihydrofolate reductase: D0T92_01515.

## Other genes on the map
- gcvP (D0T92_09435): glycine dehydrogenase (aminomethyl-transferring) [K00281; EC 1.4.4.2]
- lpdA (D0T92_03820): dihydrolipoyl dehydrogenase [K00382; EC 1.8.1.4]
- lpdA (D0T92_06850): dihydrolipoyl dehydrogenase [K00382; EC 1.8.1.4]
- D0T92_10285: dihydrolipoyl dehydrogenase [K00382; EC 1.8.1.4]
- gcvH (D0T92_03295): glycine cleavage system H protein [K02437]

## Modules complete in this genome
- Tetrahydrofolate biosynthesis, GTP => THF (M00126)
- C1-unit interconversion, prokaryotes (M00140)
- Betaine biosynthesis, choline => betaine (M00555)
- Glycine cleavage system (M00621)
